Organism: Medicago truncatula
Source: MapMan bin assignment (PLAZA 5.0)

Genes assigned to this bin (4):
Medtr8g015480, Medtr8g015470, Medtr1g016920, Medtr3g103970

MapMan bin: RNA biosynthesis > transcriptional regulation > transcription factor (ELF3)
Identifier: 15.5.27
Parent bin: RNA biosynthesis > transcriptional regulation
